Polypeptide chain elongation in Sphingobium chlorophenolicum L-1

Class: Protein biosynthesis. Proteins placed by automatic annotation (unreviewed entries).

Other members. Genes: efp (Sphch_1188, F6EVP2)
